RAP1_SIGNALING_PATHWAY
Gossypium arboreum, PlantGSEA

ko04015 Rap1 signaling pathway

Genes (7):
- Cotton_A_03120
- Cotton_A_05594
- Cotton_A_09397
- Cotton_A_09398
- Cotton_A_14535
- Cotton_A_18094
- Cotton_A_18096
